Organism: Nesterenkonia xinjiangensis. Proteins placed by automatic annotation (unreviewed entries).

Sub-pathway: 1,4-dihydroxy-2-naphthoate from chorismate
Step 2 of 7: 2-succinyl-5-enolpyruvyl-6-hydroxy-3-cyclohexene-1-carboxylic-acid synthase (EC 2.2.1.9). Genes: menD (HNR09_000902, A0A7Z0GLS3)
  isochorismate + 2-oxoglutarate + H(+) = 5-enolpyruvoyl-6-hydroxy-2-succinyl-cyclohex-3-ene-1-carboxylate + CO2 [RHEA:25593]
Step 4 of 7: o-succinylbenzoate synthase (EC 4.2.1.113). Genes: menC (HNR09_000903, A0A7Z0GK51)
  (1R,6R)-6-hydroxy-2-succinyl-cyclohexa-2,4-diene-1-carboxylate = 2-succinylbenzoate + H2O [RHEA:10196]
Step 6 of 7: 1,4-dihydroxy-2-naphthoyl-CoA synthase (EC 4.1.3.36). Genes: menB (HNR09_000936, A0A7Z0K9R9)
  2-succinylbenzoyl-CoA + H(+) = 1,4-dihydroxy-2-naphthoyl-CoA + H2O [RHEA:26562]

Pathway: 1,4-dihydroxy-2-naphthoate biosynthesis (quinol/quinone metabolism) in Nesterenkonia xinjiangensis.
